# RNA polymerase - Dehalogenimonas lykanthroporepellens
KEGG pathway dly03020
Organism: Dehalogenimonas lykanthroporepellens (Prokaryotes > Bacteria > Chloroflexota > Dehalogenimonas)
The steps and any description are KEGG's general ones. This genome's genes are matched to them by orthology.
Class: Genetic Information Processing > Transcription

[Genes]
Dehly_0740: DNA-directed RNA polymerase, beta subunit [K03043; EC 2.7.7.6]
Dehly_0739: DNA-directed RNA polymerase, beta' subunit [K03046; EC 2.7.7.6]
Dehly_1069: DNA-directed RNA polymerase, alpha subunit [K03040; EC 2.7.7.6]
